Organism: Bos taurus

Ligands in cell-cell communication lists:
1. RARRES2 (Retinoic acid receptor responder protein 2): listed by ConnectomeDB2025; inferred from the human pair; PMID 18165312, 27716822, 34241650
2. TAFA1: listed by ConnectomeDB2025; inferred from the human pair; PMID 29799787

Receptor: CMKLR2